Pathway: Mismatch repair - Corynebacterium gottingense
KEGG pathway cgoi03430
Organism: Corynebacterium gottingense (Prokaryotes > Bacteria > Actinomycetota > Corynebacterium)
Derived from the reference map by orthology, which does not show that the pathway is active here.
Only part of this genome's gene assignments is listed here.
Class: Genetic Information Processing > Replication and repair

## Genes
* ligA (CGOTT_05035): DNA ligase [K01972; EC 6.5.1.2]
* dnaE2 (CGOTT_07750): DNA polymerase III subunit alpha [K02337; EC 2.7.7.7]
* dnaN (CGOTT_00010): DNA polymerase III subunit beta [K02338; EC 2.7.7.7]
* CGOTT_09055: hypothetical protein [K02340; EC 2.7.7.7]
* dnaX2 (CGOTT_01030): DNA polymerase III subunit tau [K02341; EC 2.7.7.7]
* CGOTT_00720: DNA polymerase III subunit epsilon [K02342; EC 2.7.7.7]
* CGOTT_05025: DNA polymerase III subunit epsilon [K02342; EC 2.7.7.7]
* polC1 (CGOTT_05235): DNA polymerase III PolC-type [K02342; EC 2.7.7.7]
* polC2 (CGOTT_07680): DNA polymerase III PolC-type [K02342; EC 2.7.7.7]
* dnaX1 (CGOTT_00695): DNA polymerase III subunit tau [K02343; EC 2.7.7.7]
* ssb1 (CGOTT_09330): single-strand DNA-binding protein [K03111]
* ssb2 (CGOTT_11245): single-strand DNA-binding protein [K03111]
* xseA (CGOTT_04115): Exodeoxyribonuclease 7 large subunit [K03601; EC 3.1.11.6]
* CGOTT_04110: exodeoxyribonuclease VII small subunit [K03602; EC 3.1.11.6]
* uvrD2 (CGOTT_02955): ATP-dependent DNA helicase UvrD1 [K03657; EC 5.6.2.4]
* uvrD3 (CGOTT_02970): ATP-dependent DNA helicase UvrD2 [K03657; EC 5.6.2.4]
* uvrD4 (CGOTT_03510): ATP-dependent DNA helicase UvrD1 [K03657; EC 5.6.2.4]
* dpnM1 (CGOTT_11640): Modification methylase DpnIIA [K06223; EC 2.1.1.72]
* dpnM2 (CGOTT_11680): Modification methylase DpnIIA [K06223; EC 2.1.1.72]
